MapMan bin: Photosynthesis > photophosphorylation > chlororespiration > NADH dehydrogenase-like (NDH) complex > electron donor-binding subcomplex E > component NdhS
Species: Oryza sativa Japonica Group
Database: MapMan bin assignment (MapMan store resource 541)
Identifier: 1.1.8.1.5.1
Parent bin: Photosynthesis > photophosphorylation > chlororespiration > NADH dehydrogenase-like (NDH) complex > electron donor-binding subcomplex E

Genes assigned to this bin (1):
- LOC4342649 (NAD(P)H-quinone oxidoreductase subunit S, chloroplastic)
